# OBART01G25240 targets (part 4 of 8)

Organism: Oryza barthii
Source: PlantRegMap
Method: promoter scan with the factor's binding motif, no further support

Genes with the motif in their promoter, continued:
OBART04G00680, OBART04G00730, OBART04G00760, OBART04G00790, OBART04G00800, OBART04G00810, OBART04G00850, OBART04G00860, OBART04G00870, OBART04G00920, OBART04G00930, OBART04G00950, OBART04G00980, OBART04G00990, OBART04G01000, OBART04G01010, OBART04G01080, OBART04G01090, OBART04G01190, OBART04G01230, OBART04G01290, OBART04G01310, OBART04G01340, OBART04G01360, OBART04G01370,
OBART04G01380, OBART04G01390, OBART04G01400, OBART04G01530, OBART04G01550, OBART04G01700, OBART04G01740, OBART04G01760, OBART04G01810, OBART04G01870, OBART04G01880, OBART04G01950, OBART04G02020, OBART04G02080, OBART04G02090, OBART04G02100, OBART04G02170, OBART04G02180, OBART04G02190, OBART04G02200, OBART04G02210, OBART04G02230, OBART04G02280, OBART04G02320, OBART04G02340,
OBART04G02350, OBART04G02400, OBART04G02480, OBART04G02490, OBART04G02560, OBART04G02570, OBART04G02580, OBART04G02600, OBART04G02610, OBART04G02630, OBART04G02680, OBART04G02690, OBART04G02700, OBART04G02710, OBART04G02720, OBART04G02730, OBART04G02750, OBART04G02760, OBART04G02780, OBART04G02810, OBART04G02840, OBART04G02920, OBART04G02930, OBART04G02970, OBART04G02980,
OBART04G03000, OBART04G03010, OBART04G03050, OBART04G03080, OBART04G03090, OBART04G03130, OBART04G03160, OBART04G03210, OBART04G03220, OBART04G03240, OBART04G03330, OBART04G03340, OBART04G03350, OBART04G03400, OBART04G03410, OBART04G03560, OBART04G03610, OBART04G03650, OBART04G03660, OBART04G03690, OBART04G03720, OBART04G03790, OBART04G03840, OBART04G03850, OBART04G03890,
OBART04G03950, OBART04G03960, OBART04G03980, OBART04G04030, OBART04G04050, OBART04G04060, OBART04G04070, OBART04G04090, OBART04G04170, OBART04G04200, OBART04G04240, OBART04G04250, OBART04G04260, OBART04G04330, OBART04G04360, OBART04G04370, OBART04G04460, OBART04G04540, OBART04G04550, OBART04G04580, OBART04G04590, OBART04G04610, OBART04G04620, OBART04G04630, OBART04G04650,
OBART04G04660, OBART04G04720, OBART04G04750, OBART04G04760, OBART04G04770, OBART04G04820, OBART04G04840, OBART04G04890, OBART04G04930, OBART04G04940, OBART04G04950, OBART04G04990, OBART04G05010, OBART04G05030, OBART04G05040, OBART04G05050, OBART04G05060, OBART04G05070, OBART04G05120, OBART04G05170, OBART04G05180, OBART04G05190, OBART04G05210, OBART04G05250, OBART04G05260,
OBART04G05270, OBART04G05280, OBART04G05310, OBART04G05320, OBART04G05330, OBART04G05340, OBART04G05380, OBART04G05410, OBART04G05420, OBART04G05430, OBART04G05440, OBART04G05460, OBART04G05470, OBART04G05480, OBART04G05490, OBART04G05500, OBART04G05520, OBART04G05550, OBART04G05610, OBART04G05630, OBART04G05680, OBART04G05730, OBART04G05740, OBART04G05750, OBART04G05760,
OBART04G05770, OBART04G05780, OBART04G05790, OBART04G05800, OBART04G05820, OBART04G05890, OBART04G05930, OBART04G05940, OBART04G05960, OBART04G05990, OBART04G06010, OBART04G06030, OBART04G06040, OBART04G06050, OBART04G06060, OBART04G06090, OBART04G06100, OBART04G06110, OBART04G06120, OBART04G06130, OBART04G06140, OBART04G06150, OBART04G06160, OBART04G06180, OBART04G06200,
OBART04G06210, OBART04G06240, OBART04G06260, OBART04G06290, OBART04G06300, OBART04G06320, OBART04G06330, OBART04G06380, OBART04G06430, OBART04G06440, OBART04G06450, OBART04G06470, OBART04G06480, OBART04G06530, OBART04G06560, OBART04G06580, OBART04G06590, OBART04G06620, OBART04G06680, OBART04G06690, OBART04G06750, OBART04G06820, OBART04G06830, OBART04G06840, OBART04G06860,
OBART04G06870, OBART04G06900, OBART04G06920, OBART04G06930, OBART04G07010, OBART04G07030, OBART04G07070, OBART04G07100, OBART04G07110, OBART04G07130, OBART04G07150, OBART04G07170, OBART04G07190, OBART04G07200, OBART04G07220, OBART04G07250, OBART04G07280, OBART04G07290, OBART04G07300, OBART04G07350, OBART04G07380, OBART04G07390, OBART04G07400, OBART04G07410, OBART04G07420,
OBART04G07430, OBART04G07450, OBART04G07540, OBART04G07560, OBART04G07570, OBART04G07590, OBART04G07650, OBART04G07700, OBART04G07730, OBART04G07740, OBART04G07760, OBART04G07780, OBART04G07840, OBART04G07860, OBART04G07880, OBART04G07890, OBART04G07900, OBART04G07960, OBART04G08030, OBART04G08040, OBART04G08050, OBART04G08080, OBART04G08190, OBART04G08200, OBART04G08210,
OBART04G08250, OBART04G08270, OBART04G08280, OBART04G08290, OBART04G08310, OBART04G08330, OBART04G08350, OBART04G08360, OBART04G08420, OBART04G08430, OBART04G08450, OBART04G08470, OBART04G08480, OBART04G08490, OBART04G08510, OBART04G08520, OBART04G08530, OBART04G08550, OBART04G08560, OBART04G08570, OBART04G08580, OBART04G08610, OBART04G08640, OBART04G08650, OBART04G08690,
OBART04G08720, OBART04G08730, OBART04G08770, OBART04G08810, OBART04G08850, OBART04G08950, OBART04G09040, OBART04G09080, OBART04G09120, OBART04G09200, OBART04G09240, OBART04G09270, OBART04G09330, OBART04G09380, OBART04G09400, OBART04G09420, OBART04G09440, OBART04G09500, OBART04G09530, OBART04G09590, OBART04G09630, OBART04G09670, OBART04G09680, OBART04G09720, OBART04G09730,
OBART04G09760, OBART04G09790, OBART04G09850, OBART04G09900, OBART04G09940, OBART04G09980, OBART04G10030, OBART04G10060, OBART04G10090, OBART04G10100, OBART04G10120, OBART04G10130, OBART04G10150, OBART04G10160, OBART04G10170, OBART04G10180, OBART04G10210, OBART04G10240, OBART04G10260, OBART04G10270, OBART04G10300, OBART04G10360, OBART04G10370, OBART04G10390, OBART04G10400,
OBART04G10420, OBART04G10440, OBART04G10480, OBART04G10520, OBART04G10550, OBART04G10620, OBART04G10630, OBART04G10640, OBART04G10710, OBART04G10730, OBART04G10740, OBART04G10760, OBART04G10780, OBART04G10810, OBART04G10820, OBART04G10840, OBART04G10850, OBART04G10870, OBART04G10910, OBART04G10920, OBART04G10950, OBART04G10970, OBART04G10980, OBART04G11050, OBART04G11070,
OBART04G11170, OBART04G11210, OBART04G11280, OBART04G11300, OBART04G11330, OBART04G11400, OBART04G11420, OBART04G11450, OBART04G11460, OBART04G11490, OBART04G11500, OBART04G11510, OBART04G11550, OBART04G11600, OBART04G11650, OBART04G11670, OBART04G11690, OBART04G11700, OBART04G11730, OBART04G11750, OBART04G11780, OBART04G11790, OBART04G11800, OBART04G11850, OBART04G11880,
OBART04G11910, OBART04G11930, OBART04G11990, OBART04G12000, OBART04G12010, OBART04G12040, OBART04G12050, OBART04G12060, OBART04G12070, OBART04G12110, OBART04G12120, OBART04G12140, OBART04G12150, OBART04G12170, OBART04G12180, OBART04G12190, OBART04G12200, OBART04G12220, OBART04G12230, OBART04G12240, OBART04G12250, OBART04G12360, OBART04G12370, OBART04G12390, OBART04G12400,
OBART04G12410, OBART04G12450, OBART04G12480, OBART04G12490, OBART04G12500, OBART04G12530, OBART04G12540, OBART04G12550, OBART04G12600, OBART04G12620, OBART04G12630, OBART04G12670, OBART04G12710, OBART04G12770, OBART04G12800, OBART04G12810, OBART04G12820, OBART04G12850, OBART04G12860, OBART04G12890, OBART04G12930, OBART04G12950, OBART04G12990, OBART04G13000, OBART04G13010,
OBART04G13020, OBART04G13060, OBART04G13070, OBART04G13090, OBART04G13100, OBART04G13110, OBART04G13140, OBART04G13180, OBART04G13190, OBART04G13200, OBART04G13210, OBART04G13220, OBART04G13230, OBART04G13280, OBART04G13330, OBART04G13340, OBART04G13350, OBART04G13360, OBART04G13380, OBART04G13390, OBART04G13400, OBART04G13420, OBART04G13460, OBART04G13470, OBART04G13480,
OBART04G13490, OBART04G13540, OBART04G13550, OBART04G13560, OBART04G13570, OBART04G13580, OBART04G13600, OBART04G13610, OBART04G13620, OBART04G13630, OBART04G13640, OBART04G13650, OBART04G13670, OBART04G13680, OBART04G13690, OBART04G13710, OBART04G13720, OBART04G13740, OBART04G13760, OBART04G13810, OBART04G13820, OBART04G13830, OBART04G13840, OBART04G13860, OBART04G13890,
OBART04G13930, OBART04G13960, OBART04G13970, OBART04G13980, OBART04G14000, OBART04G14050, OBART04G14080, OBART04G14100, OBART04G14110, OBART04G14120, OBART04G14140, OBART04G14200, OBART04G14210, OBART04G14230, OBART04G14250, OBART04G14320, OBART04G14330, OBART04G14350, OBART04G14360, OBART04G14380, OBART04G14400, OBART04G14440, OBART04G14480, OBART04G14490, OBART04G14520,
OBART04G14530, OBART04G14560, OBART04G14570, OBART04G14580, OBART04G14600, OBART04G14620, OBART04G14760, OBART04G14790, OBART04G14800, OBART04G14810, OBART04G14820, OBART04G14830, OBART04G14850, OBART04G14860, OBART04G14870, OBART04G14890, OBART04G14900, OBART04G14950, OBART04G15050, OBART04G15080, OBART04G15110, OBART04G15120, OBART04G15140, OBART04G15150, OBART04G15160,
OBART04G15170, OBART04G15190, OBART04G15200, OBART04G15210, OBART04G15260, OBART04G15280, OBART04G15290, OBART04G15340, OBART04G15390, OBART04G15420, OBART04G15430, OBART04G15460, OBART04G15470, OBART04G15480, OBART04G15570, OBART04G15620, OBART04G15630, OBART04G15640, OBART04G15660, OBART04G15680, OBART04G15690, OBART04G15730, OBART04G15760, OBART04G15780, OBART04G15790,
OBART04G15800, OBART04G15810, OBART04G15820, OBART04G15830, OBART04G15840, OBART04G15860, OBART04G15970, OBART04G15990, OBART04G16000, OBART04G16010, OBART04G16020, OBART04G16050, OBART04G16060, OBART04G16070, OBART04G16090, OBART04G16100, OBART04G16120, OBART04G16140, OBART04G16160, OBART04G16170, OBART04G16180, OBART04G16190, OBART04G16200, OBART04G16210, OBART04G16220,
OBART04G16230, OBART04G16250, OBART04G16270, OBART04G16280, OBART04G16330, OBART04G16340, OBART04G16350, OBART04G16360, OBART04G16370, OBART04G16410, OBART04G16440, OBART04G16460, OBART04G16480, OBART04G16490, OBART04G16560, OBART04G16580, OBART04G16590, OBART04G16650, OBART04G16680, OBART04G16740, OBART04G16750, OBART04G16770, OBART04G16780, OBART04G16800, OBART04G16830,
OBART04G16850, OBART04G16860, OBART04G16870, OBART04G16900, OBART04G16940, OBART04G16970, OBART04G16980, OBART04G16990, OBART04G17000, OBART04G17060, OBART04G17100, OBART04G17160, OBART04G17180, OBART04G17210, OBART04G17260, OBART04G17300, OBART04G17310, OBART04G17350, OBART04G17370, OBART04G17410, OBART04G17430, OBART04G17440, OBART04G17450, OBART04G17460, OBART04G17500,
OBART04G17560, OBART04G17620, OBART04G17630, OBART04G17640, OBART04G17710, OBART04G17750, OBART04G17770, OBART04G17780, OBART04G17790, OBART04G17800, OBART04G17820, OBART04G17830, OBART04G17840, OBART04G17850, OBART04G17890, OBART04G17910, OBART04G17920, OBART04G17950, OBART04G17960, OBART04G17970, OBART04G18010, OBART04G18030, OBART04G18040, OBART04G18050, OBART04G18080,
OBART04G18100, OBART04G18110, OBART04G18150, OBART04G18200, OBART04G18210, OBART04G18220, OBART04G18230, OBART04G18250, OBART04G18260, OBART04G18270, OBART04G18300, OBART04G18340, OBART04G18350, OBART04G18380, OBART04G18390, OBART04G18410, OBART04G18430, OBART04G18440, OBART04G18460, OBART04G18490, OBART04G18520, OBART04G18550, OBART04G18560, OBART04G18570, OBART04G18580,
OBART04G18600, OBART04G18610, OBART04G18630, OBART04G18640, OBART04G18680, OBART04G18690, OBART04G18720, OBART04G18730, OBART04G18740, OBART04G18750, OBART04G18780, OBART04G18790, OBART04G18820, OBART04G18830, OBART04G18840, OBART04G18870, OBART04G18910, OBART04G18930, OBART04G18940, OBART04G18950, OBART04G18960, OBART04G18970, OBART04G19000, OBART04G19030, OBART04G19040,
OBART04G19130, OBART04G19140, OBART04G19150, OBART04G19190, OBART04G19200, OBART04G19240, OBART04G19250, OBART04G19270, OBART04G19280, OBART04G19320, OBART04G19340, OBART04G19390, OBART04G19420, OBART04G19430, OBART04G19440, OBART04G19450, OBART04G19490, OBART04G19500, OBART04G19510, OBART04G19520, OBART04G19540, OBART04G19560, OBART04G19570, OBART04G19590, OBART04G19630,
OBART04G19730, OBART04G19740, OBART04G19750, OBART04G19760, OBART04G19790, OBART04G19810, OBART04G19920, OBART04G19940, OBART04G19960, OBART04G19970, OBART04G20010, OBART04G20070, OBART04G20080, OBART04G20090, OBART04G20100, OBART04G20120, OBART04G20140, OBART04G20170, OBART04G20180, OBART04G20210, OBART04G20260, OBART04G20270, OBART04G20280, OBART04G20290, OBART04G20340,
OBART04G20360, OBART04G20400, OBART04G20440, OBART04G20480, OBART04G20490, OBART04G20510, OBART04G20550, OBART04G20560, OBART04G20580, OBART04G20590, OBART04G20620, OBART04G20650, OBART04G20660, OBART04G20670, OBART04G20680, OBART04G20720, OBART04G20770, OBART04G20780, OBART04G20790, OBART04G20830, OBART04G20840, OBART04G20860, OBART04G20880, OBART04G20890, OBART04G20930,
OBART04G20940, OBART04G20960, OBART04G20970, OBART04G21030, OBART04G21040, OBART04G21070, OBART04G21100, OBART04G21150, OBART04G21160, OBART04G21190, OBART04G21210, OBART04G21240, OBART04G21260, OBART04G21290, OBART04G21330, OBART04G21390, OBART04G21400, OBART04G21450, OBART04G21470, OBART04G21500, OBART04G21510, OBART04G21530, OBART04G21600, OBART04G21640, OBART04G21650,
OBART04G21690, OBART04G21700, OBART04G21720, OBART04G21730, OBART04G21740, OBART04G21780, OBART04G21790, OBART04G21840, OBART04G21850, OBART04G21860, OBART04G21940, OBART04G21960, OBART04G21970, OBART04G21980, OBART04G22000, OBART04G22030, OBART04G22050, OBART04G22060, OBART04G22090, OBART04G22210, OBART04G22270, OBART04G22370, OBART04G22380, OBART04G22390, OBART04G22400,
OBART04G22460, OBART04G22480, OBART04G22490, OBART04G22500, OBART04G22520, OBART04G22570, OBART04G22580, OBART04G22630, OBART04G22670, OBART04G22690, OBART04G22730, OBART04G22740, OBART04G22780, OBART04G22820, OBART04G22860, OBART04G22880, OBART04G22900, OBART04G22910, OBART04G22940, OBART04G22990, OBART04G23060, OBART04G23110, OBART04G23120, OBART04G23130, OBART04G23150,
OBART04G23170, OBART04G23180, OBART04G23190, OBART04G23200, OBART04G23220, OBART04G23260, OBART04G23270, OBART04G23280, OBART04G23290, OBART04G23300, OBART04G23330, OBART04G23410, OBART04G23430, OBART04G23440, OBART04G23490, OBART04G23520, OBART04G23550, OBART04G23580, OBART04G23590, OBART04G23640, OBART04G23660, OBART04G23670, OBART04G23680, OBART04G23700, OBART04G23740,
OBART04G23770, OBART04G23780, OBART04G23790, OBART04G23860, OBART04G23870, OBART04G23910, OBART04G23940, OBART04G23970, OBART04G23980, OBART04G24010, OBART04G24020, OBART04G24040, OBART04G24080, OBART04G24140, OBART04G24180, OBART04G24190, OBART04G24200, OBART04G24240, OBART04G24300, OBART04G24310, OBART04G24330, OBART04G24340, OBART04G24350, OBART04G24370, OBART04G24390,
OBART04G24410, OBART04G24420, OBART04G24440, OBART04G24460, OBART04G24470, OBART04G24520, OBART04G24540, OBART04G24610, OBART04G24630, OBART04G24670, OBART04G24680, OBART04G24700, OBART04G24730, OBART04G24750, OBART04G24760, OBART04G24770, OBART04G24790, OBART04G24830, OBART04G24890, OBART04G24900, OBART04G24950, OBART04G24960, OBART04G25030, OBART04G25040, OBART04G25070,
OBART04G25090, OBART04G25100, OBART04G25110, OBART04G25150, OBART04G25170, OBART04G25190, OBART04G25260, OBART04G25300, OBART04G25320, OBART04G25360, OBART04G25370, OBART04G25440, OBART04G25460, OBART04G25480, OBART04G25490, OBART04G25500, OBART04G25540, OBART04G25550, OBART04G25560, OBART04G25570, OBART04G25620, OBART04G25720, OBART04G25730, OBART04G25750, OBART04G25790,
OBART04G25800, OBART04G25820, OBART04G25840, OBART04G25850, OBART04G25870, OBART04G25880, OBART04G25890, OBART04G25920, OBART04G25940, OBART04G25990, OBART04G26030, OBART04G26150, OBART04G26230, OBART04G26240, OBART04G26270, OBART04G26310, OBART04G26320, OBART04G26330, OBART04G26340, OBART04G26350, OBART04G26400, OBART04G26450, OBART04G26460, OBART04G26470, OBART04G26480,
OBART04G26490, OBART04G26510, OBART04G26540, OBART04G26580, OBART04G26650, OBART04G26680, OBART04G26700, OBART04G26710, OBART04G26760, OBART04G26840, OBART04G26850, OBART04G26910, OBART04G26920, OBART04G26940, OBART04G26950, OBART04G27000, OBART04G27030, OBART04G27040, OBART04G27060, OBART04G27090, OBART04G27140, OBART04G27170, OBART04G27210, OBART04G27220, OBART04G27250,
OBART04G27260, OBART04G27280, OBART04G27290, OBART04G27320, OBART04G27350, OBART04G27360, OBART04G27370, OBART04G27400, OBART04G27450, OBART04G27460, OBART04G27470, OBART04G27480, OBART04G27490, OBART04G27520, OBART04G27530, OBART04G27570, OBART04G27580, OBART04G27590, OBART04G27600, OBART04G27620, OBART04G27630, OBART04G27640, OBART04G27650, OBART04G27680, OBART04G27690,
OBART04G27720, OBART04G27740, OBART04G27750, OBART04G27760, OBART04G27780, OBART04G27830, OBART04G27850, OBART04G27860, OBART04G27870, OBART04G27880, OBART04G27930, OBART04G27940, OBART04G28020, OBART04G28040, OBART04G28050, OBART04G28060, OBART04G28070, OBART04G28100, OBART04G28120, OBART04G28170, OBART04G28180, OBART04G28190, OBART04G28230, OBART04G28240, OBART04G28250,
OBART04G28260, OBART04G28270, OBART04G28290, OBART04G28340, OBART04G28360, OBART04G28370, OBART04G28380, OBART04G28390, OBART04G28410, OBART04G28420, OBART04G28430, OBART04G28450, OBART04G28490, OBART04G28510, OBART04G28530, OBART04G28540, OBART04G28550, OBART04G28560, OBART04G28570, OBART04G28610, OBART04G28650, OBART04G28690, OBART04G28750, OBART04G28760, OBART04G28770,
OBART04G28790, OBART04G28810, OBART04G28820, OBART04G28830, OBART04G28850, OBART04G28860, OBART04G28920, OBART04G28960, OBART04G28970, OBART04G28980, OBART04G28990, OBART04G29030, OBART04G29040, OBART04G29050, OBART04G29060, OBART04G29090, OBART04G29100, OBART04G29110, OBART04G29120, OBART04G29140, OBART04G29180, OBART04G29230, OBART04G29240, OBART04G29250, OBART04G29260,
OBART04G29280, OBART04G29290, OBART04G29310, OBART04G29320, OBART04G29330, OBART04G29340, OBART04G29370, OBART04G29400, OBART04G29410, OBART04G29420, OBART04G29440, OBART04G29470, OBART04G29490, OBART04G29500, OBART04G29520, OBART04G29530, OBART04G29560, OBART04G29570, OBART04G29580, OBART04G29600, OBART04G29620, OBART04G29650, OBART04G29660, OBART04G29680, OBART04G29700,
OBART04G29730, OBART04G29740, OBART04G29770, OBART04G29780, OBART04G29820, OBART04G29840, OBART04G29850, OBART04G29880, OBART04G29890, OBART04G29900, OBART04G29910, OBART04G29930, OBART04G29950, OBART04G29960, OBART04G29970, OBART04G29990, OBART04G30010, OBART04G30020, OBART04G30040, OBART04G30060, OBART04G30070, OBART04G30080, OBART04G30100, OBART04G30120, OBART04G30170,
OBART04G30190, OBART04G30200, OBART04G30220, OBART04G30230, OBART04G30240, OBART04G30250, OBART04G30280, OBART04G30290, OBART04G30300, OBART04G30320, OBART04G30330, OBART04G30340, OBART04G30350, OBART04G30370, OBART04G30380, OBART04G30390, OBART04G30400, OBART04G30410, OBART04G30470, OBART04G30590, OBART04G30630, OBART04G30640, OBART04G30660, OBART04G30700, OBART04G30730,
OBART04G30770, OBART04G30780, OBART04G30790, OBART04G30820, OBART04G30850, OBART04G30860, OBART04G30880, OBART04G30910, OBART04G30930, OBART05G00030, OBART05G00050, OBART05G00060, OBART05G00100, OBART05G00120, OBART05G00130, OBART05G00150, OBART05G00170, OBART05G00190, OBART05G00240, OBART05G00250, OBART05G00290, OBART05G00340, OBART05G00360, OBART05G00370, OBART05G00380,
OBART05G00430, OBART05G00440, OBART05G00450, OBART05G00460, OBART05G00470, OBART05G00490, OBART05G00520, OBART05G00540, OBART05G00610, OBART05G00640, OBART05G00650, OBART05G00670, OBART05G00680, OBART05G00690, OBART05G00700, OBART05G00710, OBART05G00720, OBART05G00730, OBART05G00770, OBART05G00780, OBART05G00820, OBART05G00840, OBART05G00870, OBART05G00880, OBART05G00890,
OBART05G00900, OBART05G00940, OBART05G00970, OBART05G00980, OBART05G00990, OBART05G01010, OBART05G01020, OBART05G01060, OBART05G01070, OBART05G01080, OBART05G01100, OBART05G01110, OBART05G01130, OBART05G01150, OBART05G01180, OBART05G01190, OBART05G01230, OBART05G01240, OBART05G01250, OBART05G01260, OBART05G01270, OBART05G01290, OBART05G01300, OBART05G01320, OBART05G01330,
OBART05G01350, OBART05G01390, OBART05G01410, OBART05G01440, OBART05G01450, OBART05G01490, OBART05G01500, OBART05G01510, OBART05G01520, OBART05G01530, OBART05G01550, OBART05G01560, OBART05G01570, OBART05G01580, OBART05G01620, OBART05G01630, OBART05G01640, OBART05G01670, OBART05G01680, OBART05G01690, OBART05G01720, OBART05G01760, OBART05G01780, OBART05G01790, OBART05G01810,
OBART05G01830, OBART05G01840, OBART05G01850, OBART05G01870, OBART05G01880, OBART05G01890, OBART05G01910, OBART05G01920, OBART05G01930, OBART05G01950, OBART05G01960, OBART05G01970, OBART05G02000, OBART05G02020, OBART05G02040, OBART05G02050, OBART05G02070, OBART05G02090, OBART05G02130, OBART05G02170, OBART05G02210, OBART05G02220, OBART05G02230, OBART05G02250, OBART05G02270,
OBART05G02280, OBART05G02320, OBART05G02330, OBART05G02380, OBART05G02410, OBART05G02430, OBART05G02500, OBART05G02540, OBART05G02590, OBART05G02670, OBART05G02700, OBART05G02710, OBART05G02720, OBART05G02730, OBART05G02740, OBART05G02790, OBART05G02800, OBART05G02810, OBART05G02820, OBART05G02830, OBART05G02840, OBART05G02890, OBART05G02900, OBART05G02930, OBART05G02960,
OBART05G02970, OBART05G02980, OBART05G02990, OBART05G03000, OBART05G03020, OBART05G03050, OBART05G03070, OBART05G03100, OBART05G03110, OBART05G03120, OBART05G03130, OBART05G03150, OBART05G03170, OBART05G03180, OBART05G03190, OBART05G03210, OBART05G03220, OBART05G03240, OBART05G03270, OBART05G03280, OBART05G03350, OBART05G03360, OBART05G03400, OBART05G03440, OBART05G03450,
OBART05G03480, OBART05G03530, OBART05G03540, OBART05G03550, OBART05G03560, OBART05G03570, OBART05G03580, OBART05G03590, OBART05G03610, OBART05G03630, OBART05G03650, OBART05G03660, OBART05G03670, OBART05G03680, OBART05G03700, OBART05G03710, OBART05G03730, OBART05G03740, OBART05G03770, OBART05G03790, OBART05G03800, OBART05G03810, OBART05G03830, OBART05G03840, OBART05G03910,
OBART05G03920, OBART05G03940, OBART05G03950, OBART05G03970, OBART05G03990, OBART05G04000, OBART05G04040, OBART05G04050, OBART05G04060, OBART05G04070, OBART05G04080, OBART05G04090, OBART05G04100, OBART05G04130, OBART05G04150, OBART05G04180, OBART05G04200, OBART05G04210, OBART05G04310, OBART05G04360, OBART05G04370, OBART05G04390, OBART05G04420, OBART05G04460, OBART05G04500,
OBART05G04510, OBART05G04520, OBART05G04550, OBART05G04560, OBART05G04570, OBART05G04580, OBART05G04590, OBART05G04600, OBART05G04640, OBART05G04680, OBART05G04700, OBART05G04720, OBART05G04730, OBART05G04780, OBART05G04790, OBART05G04860, OBART05G04900, OBART05G04910, OBART05G04920, OBART05G04960, OBART05G04970, OBART05G05010, OBART05G05030, OBART05G05040, OBART05G05060,
OBART05G05070, OBART05G05090, OBART05G05100, OBART05G05110, OBART05G05120, OBART05G05130, OBART05G05140, OBART05G05150, OBART05G05160, OBART05G05170, OBART05G05180, OBART05G05200, OBART05G05290, OBART05G05300, OBART05G05320, OBART05G05340, OBART05G05350, OBART05G05360, OBART05G05380, OBART05G05400, OBART05G05410, OBART05G05420, OBART05G05450, OBART05G05480, OBART05G05490,
OBART05G05500, OBART05G05540, OBART05G05590, OBART05G05610, OBART05G05620, OBART05G05630, OBART05G05650, OBART05G05740, OBART05G05750, OBART05G05810, OBART05G05820, OBART05G05840, OBART05G05850, OBART05G05900, OBART05G05910, OBART05G05930, OBART05G05950, OBART05G06010, OBART05G06020, OBART05G06040, OBART05G06050, OBART05G06060, OBART05G06070, OBART05G06090, OBART05G06130,
OBART05G06250, OBART05G06260, OBART05G06330, OBART05G06360, OBART05G06370, OBART05G06380, OBART05G06390, OBART05G06400, OBART05G06410, OBART05G06420, OBART05G06440, OBART05G06500, OBART05G06510, OBART05G06540, OBART05G06560, OBART05G06590, OBART05G06630, OBART05G06660, OBART05G06680, OBART05G06690, OBART05G06730, OBART05G06770, OBART05G06800, OBART05G06810, OBART05G06820,
OBART05G06840, OBART05G06850, OBART05G06870, OBART05G06880, OBART05G06900, OBART05G06920, OBART05G06940, OBART05G06960, OBART05G06980, OBART05G07010, OBART05G07020, OBART05G07030, OBART05G07040, OBART05G07050, OBART05G07080, OBART05G07100, OBART05G07180, OBART05G07220, OBART05G07240, OBART05G07250, OBART05G07290, OBART05G07300, OBART05G07390, OBART05G07410, OBART05G07420,
OBART05G07450, OBART05G07470, OBART05G07540, OBART05G07570, OBART05G07590, OBART05G07600, OBART05G07620, OBART05G07660, OBART05G07710, OBART05G07720, OBART05G07750, OBART05G07780, OBART05G07830, OBART05G07840, OBART05G07850, OBART05G07900, OBART05G07910, OBART05G07920, OBART05G07930, OBART05G07940, OBART05G07950, OBART05G07960, OBART05G07990, OBART05G08030, OBART05G08070,
OBART05G08090, OBART05G08110, OBART05G08120, OBART05G08180, OBART05G08220, OBART05G08240, OBART05G08280, OBART05G08290, OBART05G08320, OBART05G08380, OBART05G08410, OBART05G08420, OBART05G08470, OBART05G08490, OBART05G08500, OBART05G08520, OBART05G08530, OBART05G08540, OBART05G08560, OBART05G08580, OBART05G08600, OBART05G08610, OBART05G08630, OBART05G08640, OBART05G08660,
OBART05G08680, OBART05G08690, OBART05G08700, OBART05G08720, OBART05G08730, OBART05G08820, OBART05G08830, OBART05G08860, OBART05G08870, OBART05G08940, OBART05G08990, OBART05G09010, OBART05G09070, OBART05G09150, OBART05G09170, OBART05G09180, OBART05G09210, OBART05G09380, OBART05G09390, OBART05G09400, OBART05G09430, OBART05G09450, OBART05G09460, OBART05G09480, OBART05G09490,
OBART05G09530, OBART05G09560, OBART05G09580, OBART05G09640, OBART05G09700, OBART05G09710, OBART05G09740, OBART05G09760, OBART05G09860, OBART05G09880, OBART05G09910, OBART05G09940, OBART05G09970, OBART05G09990, OBART05G10000, OBART05G10020, OBART05G10070, OBART05G10110, OBART05G10120, OBART05G10160, OBART05G10170, OBART05G10210, OBART05G10250, OBART05G10280, OBART05G10330,
OBART05G10360, OBART05G10370, OBART05G10430, OBART05G10500, OBART05G10510, OBART05G10530, OBART05G10540, OBART05G10610, OBART05G10640, OBART05G10660, OBART05G10690, OBART05G10720, OBART05G10730, OBART05G10740, OBART05G10780, OBART05G10800, OBART05G10820, OBART05G10880, OBART05G10900, OBART05G10920, OBART05G10940, OBART05G10950, OBART05G10970, OBART05G10990, OBART05G11010,
OBART05G11040, OBART05G11130, OBART05G11160, OBART05G11180, OBART05G11200, OBART05G11210, OBART05G11230, OBART05G11240, OBART05G11250, OBART05G11260, OBART05G11290, OBART05G11300, OBART05G11330, OBART05G11380, OBART05G11390, OBART05G11410, OBART05G11420, OBART05G11430, OBART05G11460, OBART05G11490, OBART05G11500, OBART05G11540, OBART05G11550, OBART05G11570, OBART05G11580,
OBART05G11610, OBART05G11650, OBART05G11670, OBART05G11680, OBART05G11690, OBART05G11710, OBART05G11770, OBART05G11790, OBART05G11800, OBART05G11830, OBART05G11840, OBART05G11850, OBART05G11860, OBART05G11900, OBART05G11920, OBART05G11930, OBART05G11950, OBART05G11960, OBART05G11970, OBART05G11980, OBART05G12010, OBART05G12070, OBART05G12160, OBART05G12210, OBART05G12220,
OBART05G12310, OBART05G12320, OBART05G12330, OBART05G12350, OBART05G12360, OBART05G12370, OBART05G12390, OBART05G12400, OBART05G12420, OBART05G12450, OBART05G12470, OBART05G12480, OBART05G12520, OBART05G12570, OBART05G12580, OBART05G12600, OBART05G12620, OBART05G12640, OBART05G12680, OBART05G12690, OBART05G12700, OBART05G12710, OBART05G12720, OBART05G12760, OBART05G12780,
OBART05G12790, OBART05G12810, OBART05G12840, OBART05G12850, OBART05G12860, OBART05G12890, OBART05G12900, OBART05G12920, OBART05G12930, OBART05G12940, OBART05G12950, OBART05G12970, OBART05G13000, OBART05G13030, OBART05G13060, OBART05G13070, OBART05G13080, OBART05G13090, OBART05G13110, OBART05G13120, OBART05G13130, OBART05G13150, OBART05G13160, OBART05G13170, OBART05G13180,
OBART05G13190, OBART05G13250, OBART05G13270, OBART05G13290, OBART05G13300, OBART05G13310, OBART05G13320, OBART05G13340, OBART05G13370, OBART05G13390, OBART05G13400, OBART05G13410, OBART05G13440, OBART05G13450, OBART05G13480, OBART05G13490, OBART05G13500, OBART05G13530, OBART05G13550, OBART05G13560, OBART05G13620, OBART05G13630, OBART05G13640, OBART05G13650, OBART05G13680,
OBART05G13700, OBART05G13730, OBART05G13740, OBART05G13750, OBART05G13770, OBART05G13780, OBART05G13790, OBART05G13800, OBART05G13820, OBART05G13830, OBART05G13950, OBART05G14010, OBART05G14040, OBART05G14050, OBART05G14070, OBART05G14080, OBART05G14100, OBART05G14110, OBART05G14120, OBART05G14130, OBART05G14140, OBART05G14150, OBART05G14170, OBART05G14200, OBART05G14210,
OBART05G14220, OBART05G14250, OBART05G14280, OBART05G14340, OBART05G14370, OBART05G14380, OBART05G14460, OBART05G14470, OBART05G14500, OBART05G14510, OBART05G14520, OBART05G14560, OBART05G14570, OBART05G14600, OBART05G14610, OBART05G14620, OBART05G14630, OBART05G14700, OBART05G14710, OBART05G14850, OBART05G14880, OBART05G14900, OBART05G14920, OBART05G14930, OBART05G14940,
OBART05G14960, OBART05G14980, OBART05G15020, OBART05G15030, OBART05G15070, OBART05G15080, OBART05G15110, OBART05G15140, OBART05G15150, OBART05G15160, OBART05G15260, OBART05G15270, OBART05G15290, OBART05G15310, OBART05G15350, OBART05G15370, OBART05G15390, OBART05G15420, OBART05G15470, OBART05G15540, OBART05G15550, OBART05G15560, OBART05G15630, OBART05G15670, OBART05G15690,
OBART05G15700, OBART05G15720, OBART05G15780, OBART05G15790, OBART05G15810, OBART05G15860, OBART05G15870, OBART05G15880, OBART05G15900, OBART05G15910, OBART05G15920, OBART05G15930, OBART05G15970, OBART05G16020, OBART05G16030, OBART05G16040, OBART05G16050, OBART05G16060, OBART05G16080, OBART05G16090, OBART05G16100, OBART05G16120, OBART05G16130, OBART05G16140, OBART05G16150,
OBART05G16160, OBART05G16180, OBART05G16210, OBART05G16220, OBART05G16240, OBART05G16250, OBART05G16300, OBART05G16310, OBART05G16340, OBART05G16360, OBART05G16380, OBART05G16390, OBART05G16400, OBART05G16420, OBART05G16460, OBART05G16470, OBART05G16480, OBART05G16490, OBART05G16520, OBART05G16530, OBART05G16570, OBART05G16590, OBART05G16630, OBART05G16640, OBART05G16680
